Purine nucleoside salvage in Alectoria fallacina

Class: Purine metabolism. Proteins placed by automatic annotation (unreviewed entries).

Member: purine-nucleoside phosphorylase (EC 2.4.2.1). Genes: ALECFALPRED_008054 (A0A8H3J1Z8)
  a purine D-ribonucleoside + phosphate = a purine nucleobase + alpha-D-ribose 1-phosphate [RHEA:19805]
